Pentose phosphate pathway in Rynchops niger

Class: Carbohydrate degradation. Proteins placed by automatic annotation (unreviewed entries).

Sub-pathway: D-ribose 5-phosphate from D-ribulose 5-phosphate (non-oxidative stage)
Step 1 of 1: ribose-5-phosphate isomerase (EC 5.3.1.6). Genes: Rpia (RYNNIG_R01115, A0A7L1JZA7)
  aldehydo-D-ribose 5-phosphate = D-ribulose 5-phosphate [RHEA:14657]

Sub-pathway: D-glyceraldehyde 3-phosphate and beta-D-fructose 6-phosphate from D-ribose 5-phosphate and D-xylulose 5-phosphate (non-oxidative stage)
Step 2 of 3: transaldolase (EC 2.2.1.2). Genes: Taldo1 (RYNNIG_R11148, A0A7L1KFU9)
  D-sedoheptulose 7-phosphate + D-glyceraldehyde 3-phosphate = D-erythrose 4-phosphate + beta-D-fructose 6-phosphate [RHEA:17053]

Sub-pathway: D-ribulose 5-phosphate from D-glucose 6-phosphate (oxidative stage)
Step 2 of 3: 6-phosphogluconolactonase (EC 3.1.1.31). Genes: Pgls (RYNNIG_R02323, A0A7L1K9J3)
  6-phospho-D-glucono-1,5-lactone + H2O = 6-phospho-D-gluconate + H(+) [RHEA:12556]
Step 2 of 3: 6-phosphogluconolactonase (EC 3.1.1.31); glucose-6-phosphate dehydrogenase (NADP(+)) (EC 1.1.1.49); glucose-6-phosphate dehydrogenase [NAD(P)(+)] (EC 1.1.1.363); glucose 1-dehydrogenase [NAD(P)(+)] (EC 1.1.1.47). Genes: H6pd (RYNNIG_R10078, A0A7L1JGA0)
  6-phospho-D-glucono-1,5-lactone + H2O = 6-phospho-D-gluconate + H(+) [RHEA:12556]
  D-glucose 6-phosphate + NADP(+) = 6-phospho-D-glucono-1,5-lactone + NADPH + H(+) [RHEA:15841]
  D-glucose 6-phosphate + NAD(+) = 6-phospho-D-glucono-1,5-lactone + NADH + H(+) [RHEA:38215]
  D-glucose + NADP(+) = D-glucono-1,5-lactone + NADPH + H(+) [RHEA:14405]
  2-deoxy-D-glucose 6-phosphate + NADP(+) = 2-deoxy-6-phospho-D-glucono-1,5-lactone + NADPH + H(+) [RHEA:62068]
  D-galactose 6-phosphate + NAD(+) = 6-phospho-D-galactono-1,5-lactone + NADH + H(+) [RHEA:62076]
  2-deoxy-D-glucose 6-phosphate + NAD(+) = 2-deoxy-6-phospho-D-glucono-1,5-lactone + NADH + H(+) [RHEA:62064]
  D-glucosamine 6-phosphate + NADP(+) = 2-amino-2-deoxy-6-phospho-D-glucono-1,5-lactone + NADPH + 2 H(+) [RHEA:62088]
  D-glucose + NAD(+) = D-glucono-1,5-lactone + NADH + H(+) [RHEA:14293]
  D-glucose 6-sulfate + NADP(+) = 6-sulfo-D-glucono-1,5-lactone + NADPH + H(+) [RHEA:62080]
  D-galactose 6-phosphate + NADP(+) = 6-phospho-D-galactono-1,5-lactone + NADPH + H(+) [RHEA:62072]
Step 3 of 3: phosphogluconate dehydrogenase (NADP(+)-dependent, decarboxylating) (EC 1.1.1.44). Genes: Pgd (RYNNIG_R03505, A0A7L1KEY0)
  6-phospho-D-gluconate + NADP(+) = D-ribulose 5-phosphate + CO2 + NADPH [RHEA:10116]
